Alginate biosynthesis in Ignatzschineria indica

Class: Glycan biosynthesis. Proteins placed by automatic annotation (unreviewed entries).

Other members. Genes: DC082_06685 (A0A2U2AJW8)
